Organism: Falsibacillus pallidus. Proteins placed by automatic annotation (unreviewed entries).

Sub-pathway: glutaryl-CoA from L-lysine
Step 6 of 6: dihydrolipoyllysine-residue succinyltransferase (EC 2.3.1.61). Genes: DFR59_104232 (A0A370GHQ1)
  N(6)-[(R)-dihydrolipoyl]-L-lysyl-[protein] + succinyl-CoA = N(6)-[(R)-S(8)-succinyldihydrolipoyl]-L-lysyl-[protein] + CoA [RHEA:15213]

Pathway: L-lysine degradation via saccharopine pathway (amino-acid degradation) in Falsibacillus pallidus.
